# Porphyrin metabolism - Chimaeribacter arupi
KEGG pathway caru00860
Organism: Chimaeribacter arupi (Prokaryotes > Bacteria > Enterobacteria > Chimaeribacter)
Projected from a reference pathway through KEGG orthologs, so not all of it need apply to this organism.
Class: Metabolism > Metabolism of cofactors and vitamins

Porphyrins are a group of chemical compounds with the backbone ring structure consisting of four linked pyrrole units. Metal complexes of porphyrins, as well as those of corrinoids with the one-carbon shorter ring structure, play important biological roles. They include iron-containing heme, magnesium-containing chlorophyll, nickel-containing coenzyme F430 and cobalt-containing cobamide (such as vitamin B12 coenzyme) as shown in this map.

## Heme biosynthesis, plants and bacteria, glutamate => heme (module M00121, partly present)
(1) L-Glutamate => L-Glutamyl-tRNA(Glu). tRNA(Glu) + L-Glutamate + ATP <=> L-Glutamyl-tRNA(Glu) + Diphosphate + AMP (R05578, EC 6.1.1.17). Catalysed by glutamyl-tRNA synthetase: gltX (P0E69_05560).
(2) L-Glutamyl-tRNA(Glu) => (S)-4-Amino-5-oxopentanoate. Reaction R04109. No gene is listed for this step.
(3) (S)-4-Amino-5-oxopentanoate => 5-Aminolevulinate. 5-Aminolevulinate <=> (S)-4-Amino-5-oxopentanoate (R02272, EC 5.4.3.8). Catalysed by glutamate-1-semialdehyde 2,1-aminomutase: hemL (P0E69_16350).
(4) 5-Aminolevulinate => Porphobilinogen. 2 5-Aminolevulinate <=> Porphobilinogen + 2 H2O (R00036, EC 4.2.1.24). Catalysed by porphobilinogen synthase: hemB (P0E69_18625).
(5) Porphobilinogen => Hydroxymethylbilane. 4 Porphobilinogen + H2O <=> Hydroxymethylbilane + 4 Ammonia (R00084, EC 2.5.1.61). Catalysed by hydroxymethylbilane synthase: hemC (P0E69_18960).
(6) Hydroxymethylbilane => Uroporphyrinogen III. Hydroxymethylbilane <=> Uroporphyrinogen III + H2O (R03165, EC 4.2.1.75). Catalysed by uroporphyrinogen-III synthase: hemD (P0E69_18965).
(7) Uroporphyrinogen III => Coproporphyrinogen III. Uroporphyrinogen III <=> Coproporphyrinogen III + 4 CO2 (R03197, EC 4.1.1.37). Catalysed by uroporphyrinogen decarboxylase: hemE (P0E69_18430).
(8) Coproporphyrinogen III => Protoporphyrinogen IX. Coproporphyrinogen III + Oxygen <=> Protoporphyrinogen IX + 2 CO2 + 2 H2O (R03220, EC 1.3.3.3). Catalysed by coproporphyrinogen III oxidase: hemF (P0E69_05405). Alternatively: Coproporphyrinogen III + 2 S-Adenosyl-L-methionine <=> Protoporphyrinogen IX + 2 CO2 + 2 L-Methionine + 2 5'-Deoxyadenosine (R06895, EC 1.3.98.3). Catalysed by oxygen-independent coproporphyrinogen III oxidase: hemN (P0E69_19705).
(9) Protoporphyrinogen IX => Protoporphyrin. Protoporphyrinogen IX + 3 Quinone <=> Protoporphyrin + 3 Hydroquinone (R09489, EC 1.3.5.3). Catalysed by menaquinone-dependent protoporphyrinogen oxidase: hemG (P0E69_18575).
(10) Protoporphyrin => Heme. Protoporphyrin + Fe2+ <=> Heme + 2 H+ (R00310, EC 4.98.1.1). Catalysed by protoporphyrin/coproporphyrin ferrochelatase: hemH (P0E69_14885).

## Siroheme biosynthesis, glutamyl-tRNA => siroheme (module M00846, partly present)
(1) L-Glutamyl-tRNA(Glu) => (S)-4-Amino-5-oxopentanoate. Reaction R04109. No gene is listed for this step.
(2) (S)-4-Amino-5-oxopentanoate => 5-Aminolevulinate. Reaction R02272 (hemL), as in step 3 of module M00121.
(3) 5-Aminolevulinate => Porphobilinogen. Reaction R00036 (hemB), as in step 4 of module M00121.
(4) Porphobilinogen => Hydroxymethylbilane. Reaction R00084 (hemC), as in step 5 of module M00121.
(5) Hydroxymethylbilane => Uroporphyrinogen III. Reaction R03165 (hemD), as in step 6 of module M00121.
(6) Uroporphyrinogen III => Precorrin 2. 2 S-Adenosyl-L-methionine + Uroporphyrinogen III <=> 2 S-Adenosyl-L-homocysteine + Precorrin 2 (R03194, EC 2.1.1.107). Catalysed by uroporphyrin-III C-methyltransferase / precorrin-2 dehydrogenase / sirohydrochlorin ferrochelatase: cysG (P0E69_03585), cysG (P0E69_16245); uroporphyrin-III C-methyltransferase: cobA (P0E69_08455); uroporphyrin-III C-methyltransferase: hemX (P0E69_18970).
(7) Precorrin 2 => Sirohydrochlorin. Precorrin 2 + NAD+ <=> Sirohydrochlorin + NADH + H+ (R03947, EC 1.3.1.76). Catalysed by uroporphyrin-III C-methyltransferase / precorrin-2 dehydrogenase / sirohydrochlorin ferrochelatase: cysG.
(8) Sirohydrochlorin => Siroheme. Siroheme + 2 H+ <=> Fe2+ + Sirohydrochlorin (R02864, EC 4.99.1.4). Catalysed by uroporphyrin-III C-methyltransferase / precorrin-2 dehydrogenase / sirohydrochlorin ferrochelatase: cysG.

## Further reactions
* Cob(II)yrinate a,c diamide => Adenosyl cobyrinate a,c diamide. 2 ATP + 2 Cob(II)yrinate a,c diamide + [Reduced NADPH---hemoprotein reductase] <=> 2 Triphosphate + 2 Adenosyl cobyrinate a,c diamide + [Oxidized NADPH---hemoprotein reductase] (R12184, EC 2.5.1.17). Catalysed by cob(I)alamin adenosyltransferase: cobO (P0E69_11075).
* Dimethylbenzimidazole => N1-(5-Phospho-alpha-D-ribosyl)-5,6-dimethylbenzimidazole. Nicotinate D-ribonucleotide + Dimethylbenzimidazole <=> Nicotinate + N1-(5-Phospho-alpha-D-ribosyl)-5,6-dimethylbenzimidazole + H+ (R04148, EC 2.4.2.21). Catalysed by nicotinate-nucleotide--dimethylbenzimidazole phosphoribosyltransferase: cobT (P0E69_11080).
* Adenosine-GDP-cobinamide + alpha-Ribazole => Cobamide coenzyme. Cobamide coenzyme + GMP <=> Adenosine-GDP-cobinamide + alpha-Ribazole (R05223, EC 2.7.8.26). Catalysed by adenosylcobinamide-GDP ribazoletransferase: cobS (P0E69_11085).
* Coproporphyrin III => Fe-coproporphyrin III. Fe-coproporphyrin III + 2 H+ <=> Coproporphyrin III + Fe2+ (R11329, EC 4.99.1.9). Catalysed by protoporphyrin/coproporphyrin ferrochelatase: hemH.
* Cob(I)yrinate a,c diamide => Adenosyl cobyrinate a,c diamide. Cob(I)yrinate a,c diamide + ATP <=> Adenosyl cobyrinate a,c diamide + Triphosphate (R05220, EC 2.5.1.17). Catalysed by cob(I)alamin adenosyltransferase: cobO.
* Uroporphyrinogen I => Coproporphyrinogen I. Uroporphyrinogen I <=> Coproporphyrinogen I + 4 CO2 (R04972, EC 4.1.1.37). Catalysed by uroporphyrinogen decarboxylase: hemE.
* Fe2+ => Fe3+. Oxygen + 4 Fe2+ + 4 H+ <=> 4 Fe3+ + 2 H2O (R00078, EC 1.16.3.1). Catalysed by bacterioferritin: bfr (P0E69_01335).
* Heme => Heme O. Heme + H2O + trans,trans-Farnesyl diphosphate <=> Heme O + Diphosphate (R07411, EC 2.5.1.141). Catalysed by heme o synthase: cyoE (P0E69_15125).
* Cob(I)alamin => Cobamide coenzyme. ATP + Cob(I)alamin <=> Triphosphate + Cobamide coenzyme (R01492, EC 2.5.1.17). Catalysed by cob(I)alamin adenosyltransferase: cobO.
* Cobinamide => Adenosyl cobinamide. ATP + Cobinamide <=> Triphosphate + Adenosyl cobinamide (R07268, EC 2.5.1.17). Catalysed by cob(I)alamin adenosyltransferase: cobO.
